AGORA2 Bacillus pumilus SAFR 032, a genome-scale metabolic model of Bacillus pumilus SAFR 032: subsystems with one or two reactions

- 1-Hydroxy-2-naphthoate + 2 proton + Nicotinamide adenine dinucleotide - reduced + O2 -> 1,2-Naphthalenediol + Carbon dioxide + Water + Nicotinamide adenine dinucleotide in the cytosol. Salicylate hydroxylase (EC 1.14.13.1), encoded by BPUM_RS04095.
- proton + Nicotinamide adenine dinucleotide - reduced + O2 + Salicylic acid, o-Hydroxybenzoic acid -> Catechol + Carbon dioxide + Water + Nicotinamide adenine dinucleotide in the cytosol. salicylate,NADH:oxygen oxidoreductase (1-hydroxylating, decarboxylating) (EC 1.14.13.1), encoded by BPUM_RS04095.
Subsystem: Polycyclic aromatic hydrocarbon degradation

- ATP + Dimethylallyl diphosphate + proton <-> Isopentenyladenosine-5-triphosphate + Diphosphate in the cytosol. 2-Isopentenyl-diphosphate:ATP delta2-isopentenyltransferase, encoded by folP or folP.
- ADP + Dimethylallyl diphosphate + proton <-> Isopnetenyladenosine-5-diphosphate + Diphosphate in the cytosol. 2-Isopentenyl-diphosphate:ADP delta2-isopentenyltransferase, encoded by folP or folP.
Subsystem: Zeatin biosynthesis

- 2-Oxocarboxylate + D-arginine <-> 5-Guanidino-2-oxopentanoate + D-Amino acid + proton in the cytosol. D-Arginine:2-oxoglutarate aminotransferase, encoded by dat.
- 2-Oxocarboxylate + D-ornithinium(1+) <-> 5-amino-2-oxopentanoic acid + D-Amino acid + proton in the cytosol. D-Ornithine:2-oxoglutarate aminotransferase, encoded by dat.
Subsystem: D-Arginine and D-ornithine metabolism

- (Hydroxymethylphenyl)succinyl-CoA + Nicotinamide adenine dinucleotide <-> Benzoylsuccinyl-CoA + proton + Nicotinamide adenine dinucleotide - reduced in the cytosol. (3S)-3-Hydroxyacyl-CoA:NAD+ oxidoreductase, encoded by BPUM_RS14700 or BPUM_RS14700.
- 4-Methylmuconolactone <-> 3-Methylmuconolactone in the cytosol. 4-Carboxymethyl-4-methylbut-2-en-1,4-olide methylmutase, encoded by purE.
Subsystem: Toluene degradation

- 3-hydroxypropanoyl-CoA(4-) <-> Water + acryloyl-CoA(4-) in the cytosol. 3-Hydroxypropionyl-CoA hydro-lyase, encoded by BPUM_RS12500 or BPUM_RS12500 or BPUM_RS04815 or WP_012009444.1.
Subsystem: Carbon fixation pathways in prokaryotes

- Acetyl-CoA + Pseudotropine <-> Acetylpseudotropine + Coenzyme A in the cytosol. acetyl-CoA:pseudotropine O-acetyltransferase, encoded by yqiS or WP_012010514.1.
- Acyl coenzyme A + Pseudotropine <-> Coenzyme A + proton + O-Acylpseudotropine in the cytosol. acyl-CoA:pseudotropine O-acyltransferase, encoded by WP_012010514.1 or yqiS.
Subsystem: Tropane, piperidine and pyridine alkaloid biosynthesis

- 17-O-Acetylnorajmaline + Nicotinamide adenine dinucleotide phosphate <-> 1,2-Dihydrovomilenine + 2 proton + Nicotinamide adenine dinucleotide phosphate - reduced in the cytosol. 17-O-acetylnorajmaline:NADP+ oxidoreductase, encoded by BPUM_RS07375.
Subsystem: Indole alkaloid biosynthesis

- Biuret + Water <-> Allophanate + Ammonium in the cytosol. biuret amidohydrolase, encoded by def or def or def or def.
- Biuret + Water + proton <-> Carbon dioxide + Ammonium + Urea in the cytosol. Biuret amidohydrolase, encoded by def or def or def or def.
Subsystem: Atrazine degradation

- (3S)-Citryl-CoA <-> Acetyl-CoA + proton + Oxaloacetate in the cytosol. (3S)-citryl-CoA oxaloacetate-lyase (acetyl-CoA-forming), encoded by pabC.
Subsystem: C5-branched dibasic acid metabolism

- 2,3-Dimethylmalate <-> Propionate + Pyruvate in the cytosol. 2,3-Dimethylmalate pyruvate-lyase, encoded by menB.
- Methylitaconate <-> 2,3-Dimethylmaleate in the cytosol. Methylitaconate delta2-delta3-isomerase, encoded by BPUM_RS11630.
Subsystem: Nicotine degradation

- Water + Lactulose -> D-Fructose + D-Galactose in the cytosol. B-galactosidase (Lactulose), encoded by 315750.8.3673_16.peg.
Subsystem: Heparan sulfate degradation

- D-Galactarate -> 5-Dehydro-4-deoxy-D-glucarate + Water in the cytosol. galactarate dehydratase (EC 4.2.1.42), encoded by rfbB or rfbB or rfbB or rfbB.
Subsystem: Ascorbate and aldarate metabolism

- L-Glutamyl-tRNA(Glu) + proton + Nicotinamide adenine dinucleotide phosphate - reduced -> L-Glutamate 1-semialdehyde + Nicotinamide adenine dinucleotide phosphate + tRNA (Glu) in the cytosol. glutamyl-tRNA reductase (EC 1.2.1.70), encoded by hemA or hemA.
- ATP + L-glutamate + tRNA (Glu) -> AMP + L-Glutamyl-tRNA(Glu) + Diphosphate in the cytosol. Glutamyl-tRNA synthetase (EC 6.1.1.17), encoded by gltX.
Subsystem: tRNA Charging

- gibberellin A1(1-) + Water -> GA2 + D-Galactose in the cytosol. Beta-Galactosidase (EC 3.2.1.23), encoded by BPUM_RS17910 or BPUM_RS17910.
Subsystem: Glycosphingolipid metabolism

- 5(S)-HPETE(1-) + 2 Reduced glutathione -> 5(S)-HETE + Oxidized glutathione + Water in the cytosol. Glutathione Peroxidase (EC 1.11.1.9), encoded by BPUM_RS09660.
Subsystem: Arachidonic acid metabolism

- Water + Isochorismate -> 2,3-Dihydro-2,3-dihydroxybenzoate + Pyruvate in the cytosol. isochorismatase (EC 3.3.2.1), encoded by BPUM_RS14250 or BPUM_RS12995 or WP_049754943.1.
- Isochorismate -> Pyruvate + Salicylic acid, o-Hydroxybenzoic acid in the cytosol. Isochorismate pyruvate-lyase (salicylate-forming) (EC 4.1.99.-), encoded by splB or splB.
Subsystem: Biosynthesis of siderophore group nonribosomal peptides

- CTP + 3-Deoxy-D-manno-2-octulosonate -> CMP-3-deoxy-D-manno-octulosonate + Diphosphate in the cytosol. 3-deoxy-manno-octulosonate cytidylyltransferase (EC 2.7.7.38), encoded by BPUM_RS07830 or BPUM_RS07830.
- dTDP-4-dehydro-6-deoxy-L-mannose(2-) + proton + Nicotinamide adenine dinucleotide phosphate - reduced <-> dTDP-L-rhamnose + Nicotinamide adenine dinucleotide phosphate in the cytosol. dTDP-4-dehydrorhamnose reductase, reversible (EC 1.1.1.133), encoded by (rfbD or BPUM_RS16980) or (rfbD or BPUM_RS16980).
Subsystem: Lipopolysaccharide biosynthesis

- L-cysteate(1-) + proton -> Carbon dioxide + Taurine in the cytosol. 3-Sulfoalanine Carboxy-Lyase (EC 4.1.1.15, 4.1.1.29), encoded by BPUM_RS06865 or WP_012009828.1.
- L-arginine + Taurine <-> Ornithine + Taurocyamine in the cytosol. L-arginine:taurine amidinotransferase, encoded by fsa or fsa.
Subsystem: Taurine and hypotaurine metabolism

- Protein serine <-> [Protein]-D-serine in the cytosol. [Protein]-L-serine epimerase, encoded by racE or WP_041815811.1.
- ATP + Protein histidine -> ADP + proton + Protein N-pros-phosphohistidine in the cytosol. ATP:protein-L-histidine N(pi)-phosphotransferase, encoded by BPUM_RS12830 or BPUM_RS12830.
Subsystem: Histone phosphorylation

- cis-2-Methyl-5-isopropylhexa-2,5-dienal + Water + Nicotinamide adenine dinucleotide <-> cis-2-Methyl-5-isopropylhexa-2,5-dienoic acid + 2 proton + Nicotinamide adenine dinucleotide - reduced in the cytosol. cis-2-Methyl-5-isopropylhexa-2,5-dienal dehydrogenase, encoded by asd or asd.
- Water + Nicotinamide adenine dinucleotide + trans-2-Methyl-5-isopropylhexa-2,5-dienal <-> 2 proton + Nicotinamide adenine dinucleotide - reduced + trans-2-Methyl-5-isopropylhexa-2,5-dienoic acid in the cytosol. trans-2-Methyl-5-isopropylhexa-2,5-dienal dehydrogenase, encoded by asd or asd.
Subsystem: Limonene and pinene degradation

- Water + N-Methyl-2-oxoglutaramate <-> 2-Oxoglutarate + methylammonium in the cytosol. N-Methyl-2-oxoglutaramate methylamidohydrolase, encoded by BPUM_RS15970 or BPUM_RS01370.
Subsystem: Primary amine metabolism

- Nicotinamide adenine dinucleotide - reduced + 2 Nitric oxide + 2 O2 -> proton + Nicotinamide adenine dinucleotide + 2 Nitrate in the cytosol. nitric oxide dioxygenase (EC 1.14.12.17), encoded by BPUM_RS04630.
- Nicotinamide adenine dinucleotide phosphate - reduced + 2 Nitric oxide + 2 O2 -> proton + Nicotinamide adenine dinucleotide phosphate + 2 Nitrate in the cytosol. nitric oxide dioxygenase (EC 1.14.12.17), encoded by BPUM_RS04630.
Subsystem: Nitrogen metabolism

- (Z)-Phenylacetaldehyde oxime <-> Benzyl cyanide + Water in the cytosol. (Z)-phenylacetaldehyde-oxime hydro-lyase, encoded by alr or alr or alr or BPUM_RS05025 or alr.
Subsystem: Cyanoamino acid metabolism

- Water + Diphosphate -> proton + 2 hydrogenphosphate in the cytosol. Inorganic Diphosphatase (EC 3.6.1.1), encoded by BPUM_RS18375 or BPUM_RS18375.
Subsystem: Oxidative phosphorylation

- Water + Phosphonoacetate <-> Acetate + hydrogenphosphate in the cytosol. Phosphonoacetate phosphonohydrolase, encoded by BPUM_RS17970.
Subsystem: Phosphonate and phosphinate metabolism

- Water + Pheophorbide a <-> Carbon dioxide + methanol + Pyropheophorbide a in the cytosol. pheophorbide-a hydrolase (decarboxylating), encoded by BPUM_RS09085 or BPUM_RS03980 or BPUM_RS03980.
Subsystem: Porphyrin and chlorophyll metabolism

- ATP + Lipoate <-> lipoyl-AMP(1-) + Diphosphate in the cytosol. RE1944 (EC 2.3.1.65), encoded by BPUM_RS04970.
Subsystem: Lipoate metabolism

- Water + Sedoheptulose 1,7-bisphosphate -> hydrogenphosphate + Sedoheptulose 7-phosphate in the cytosol. Sedoheptulose 1,7-bisphosphate 1-phosphohydrolase, encoded by hisJ or hisJ.
Subsystem: Carbon fixation in photosynthetic organisms

- S-Adenosyl-L-methionine + Phospholipid olefinic fatty acid <-> S-Adenosyl-L-homocysteine + proton + Phospholipid methylene fatty acid in the cytosol. S-Adenosyl-L-methionine:unsaturated-phospholipid methyltransferase, encoded by BPUM_RS10065 or BPUM_RS10065.
Subsystem: Isoquinoline alkaloid biosynthesis

- N-[(R)-pantothenoyl]-L-cysteinate + ATP <-> N-((R)-4-Phosphopantothenoyl)-L-cysteine + ADP + proton in the cytosol. ATP:Pantothenate 4-Phosphotransferase (EC 2.7.1.33), encoded by coaA.
Subsystem: CoA catabolism

- Nicotinamide adenine dinucleotide + 5beta-cholestane-3alpha,7alpha,26-triol <-> proton + Nicotinamide adenine dinucleotide - reduced + 3alpha,7alpha-dihydroxy-5beta-cholestan-26-al in the cytosol. Alcohol Dehydrogenase Bile Acid Biosynthesis, encoded by BPUM_RS11720 or BPUM_RS08645 or BPUM_RS14855 or BPUM_RS13720 or BPUM_RS01225 or BPUM_RS14855 or BPUM_RS05865 or BPUM_RS02515 or BPUM_RS11720.
Subsystem: Bile acid synthesis